Carbohydrate metabolism > nucleotide sugar biosynthesis > UDP-D-xylose biosynthesis > UDP-D-apiose / UPD-D-xylose synthetase
Daucus carota, MapMan bin assignment (PLAZA 5.0)

Identifier: 3.13.5.2
Parent bin: Carbohydrate metabolism > nucleotide sugar biosynthesis > UDP-D-xylose biosynthesis

Genes assigned to this bin (2):
- DCAR_015486
- DCAR_018750
